Mannose type O-glycan biosynthesis - Boleophthalmus pectinirostris (great blue-spotted mudskipper)
KEGG pathway bpec00515
Organism: Boleophthalmus pectinirostris (great blue-spotted mudskipper) (Eukaryotes > Animals > Fishes > other Teleostei)
The steps and any description are KEGG's general ones. This genome's genes are matched to them by orthology.
Class: Metabolism > Glycan biosynthesis and metabolism

O-glycan biosynthesis, mannose type (core M3) (module M00872, complete in this genome)
1) Dolichyl phosphate D-mannose + [Protein]-L-serine => (Man)1 (Ser/Thr)1. Dolichyl phosphate D-mannose + [Protein]-L-serine <=> Dolichyl phosphate + G13027 (R07620, EC 2.4.1.109). Catalysed by dolichyl-phosphate-mannose-protein mannosyltransferase: pomt2 (110155631), pomt1 (110156989).
2) (Man)1 (Ser/Thr)1 => (GlcNAc)1 (Man)1 (Ser/Thr)1. UDP-N-acetyl-D-glucosamine + G13027 <=> UDP + G13087 (R11407, EC 2.4.1.312). Catalysed by protein O-mannose beta-1,4-N-acetylglucosaminyltransferase: pomgnt2 (110171853).
3) (GlcNAc)1 (Man)1 (Ser/Thr)1 => O-mannose core M3. G13087 + UDP-N-acetyl-D-galactosamine <=> O-mannose core M3 + UDP (R12292, EC 2.4.1.313). Catalysed by beta-1,3-N-acetylgalactosaminyltransferase 2: b3galnt2 (110157249).
4) O-mannose core M3 => Phospho-core M3. O-mannose core M3 + ATP <=> Phospho-core M3 + ADP (R12293, EC 2.7.1.183). Catalysed by glycoprotein-mannosyl O6-kinase: pomk (110161849).
5) New starting compound: CTP + D-Ribitol 5-phosphate => CDP-ribitol. CTP + D-Ribitol 5-phosphate <=> Diphosphate + CDP-ribitol (R02921, EC 2.7.7.40). Catalysed by D-ribitol-5-phosphate cytidylyltransferase: crppa (110159160).
6) CDP-ribitol + Phospho-core M3 => (GalNAc)1 (GlcNAc)1 (Man)1 (Rib-ol)1 (P)2 (Ser/Thr)1. Phospho-core M3 + CDP-ribitol <=> G13093 + CMP (R12294, EC 2.7.8.-). Catalysed by fukutin: fktn (110175790).
7) (GalNAc)1 (GlcNAc)1 (Man)1 (Rib-ol)1 (P)2 (Ser/Thr)1 => (GalNAc)1 (GlcNAc)1 (Man)1 (Rib-ol)2 (P)3 (Ser/Thr)1. G13093 + CDP-ribitol <=> G13094 + CMP (R12295, EC 2.7.8.-). Catalysed by fukutin-related protein: fkrp (110154138).
8) (GalNAc)1 (GlcNAc)1 (Man)1 (Rib-ol)2 (P)3 (Ser/Thr)1 => (GalNAc)1 (GlcNAc)1 (Man)1 (Rib-ol)2 (Xyl)1 (P)3 (Ser/Thr)1. UDP-D-xylose + G13094 <=> UDP + G13095 (R12244, EC 2.4.2.61). Catalysed by alpha-dystroglycan beta1,4-xylosyltransferase: rxylt1 (110161333).
9) (GalNAc)1 (GlcNAc)1 (Man)1 (Rib-ol)2 (Xyl)1 (P)3 (Ser/Thr)1 => (GalNAc)1 (GlcA)1 (GlcNAc)1 (Man)1 (Rib-ol)2 (Xyl)1 (P)3 (Ser/Thr)1. G13095 + UDP-D-glucuronate <=> G13096 + UDP (R12296, EC 2.4.1.-). Catalysed by beta-1,4-glucuronyltransferase 1: b4gat1 (110170816).
10) (GalNAc)1 (GlcA)1 (GlcNAc)1 (Man)1 (Rib-ol)2 (Xyl)1 (P)3 (Ser/Thr)1 => (GalNAc)1 (GlcA)1 (GlcNAc)1 (Man)1 (Rib-ol)2 (Xyl)2 (P)3 (Ser/Thr)1. G13096 + UDP-D-xylose <=> G13097 + UDP (R12297, EC 2.4.2.-). Catalysed by glycosyltransferase-like protein LARGE: large2 (110173257), 110175860.
11) (GalNAc)1 (GlcA)1 (GlcNAc)1 (Man)1 (Rib-ol)2 (Xyl)2 (P)3 (Ser/Thr)1 => (GalNAc)1 (GlcA)2 (GlcNAc)1 (Man)1 (Rib-ol)2 (Xyl)2 (P)3 (Ser/Thr)1. G13097 + UDP-D-glucuronate <=> G13098 + UDP (R12298, EC 2.4.1.-). Catalysed by glycosyltransferase-like protein LARGE: large2, 110175860.

Further reactions
  (Man)1 (Ser/Thr)1 => (GlcNAc)1 (Man)1 (Ser/Thr)1. UDP-N-acetyl-D-glucosamine + G13027 <=> UDP + G13026 (R07619, EC 2.4.1.-). Catalysed by beta-1,2-N-acetylglucosaminyltransferase: pomgnt1 (110165672).
  (GlcNAc)1 (Man)1 (Ser/Thr)1 => (GlcNAc)2 (Man)1 (Ser/Thr)1. UDP-N-acetyl-D-glucosamine + G13026 <=> UDP + G13028 (R07621, EC 2.4.1.-). Catalysed by mannosyl alpha-1,6-glycoprotein beta-1,6-N-acetyl-glucosaminyltransferase, isozyme B: 110160690, 110172581.

Other genes on the map
  110161962: galactosylgalactosylxylosylprotein 3-beta-glucuronosyltransferase 1-like [K00735; EC 2.4.1.135]
  b3gat1a (110162024): galactosylgalactosylxylosylprotein 3-beta-glucuronosyltransferase 1-like [K00735; EC 2.4.1.135]
  b3gat1b (110165124): galactosylgalactosylxylosylprotein 3-beta-glucuronosyltransferase 1-like [K00735; EC 2.4.1.135]
  st3gal3b (110174824): CMP-N-acetylneuraminate-beta-1,4-galactoside alpha-2,3-sialyltransferase isoform X1 [K00781; EC 2.4.3.6]
  fut9a (110153654): alpha-(1,3)-fucosyltransferase 9 [K03663; EC 2.4.1.152]
  110164782: alpha-(1,3)-fucosyltransferase 9-like [K03663; EC 2.4.1.152]
  110165578: alpha-(1,3)-fucosyltransferase 9-like [K03663; EC 2.4.1.152]
  110163692: alpha-(1,3)-fucosyltransferase 4-like [K07632; EC 2.4.1.-]
  110161009: beta-1,4-galactosyltransferase 1-like [K07966; EC 2.4.1.22, 2.4.1.90, 2.4.1.38, 2.4.1.-]
  b4galt1l (110168019): beta-1,4-galactosyltransferase 1 [K07966; EC 2.4.1.22, 2.4.1.90, 2.4.1.38, 2.4.1.-]
  b4galt2 (110164179): beta-1,4-galactosyltransferase 2 [K07967; EC 2.4.1.22, 2.4.1.90, 2.4.1.38, 2.4.1.-]
  b4galt3 (110164938): beta-1,4-galactosyltransferase 3-like [K07968; EC 2.4.1.90, 2.4.1.38, 2.4.1.-]
  si:dkey-199f5.8 (110170479): beta-1,4-galactosyltransferase 3-like [K07968; EC 2.4.1.90, 2.4.1.38, 2.4.1.-]
  chst10 (110172310): carbohydrate sulfotransferase 10 [K09674; EC 2.8.2.-]
  110173593: galactosylgalactosylxylosylprotein 3-beta-glucuronosyltransferase 2-like [K10157; EC 2.4.1.135]

Modules complete in this genome
  O-glycan biosynthesis, mannose type (core M3) (M00872)
